# Pyruvate metabolism - Virgibacillus natechei
KEGG pathway vnt00620
Organism: Virgibacillus natechei (Prokaryotes > Bacteria > Bacilli > Virgibacillus)
Derived from the reference map by orthology, which does not show that the pathway is active here.
Class: Metabolism > Carbohydrate metabolism

[Pyruvate oxidation, pyruvate => acetyl-CoA (module M00307, complete in this genome)]
1. Pyruvate + Thiamin diphosphate => 2-(alpha-Hydroxyethyl)thiamine diphosphate. Pyruvate + Thiamin diphosphate <=> 2-(alpha-Hydroxyethyl)thiamine diphosphate + CO2 (R00014, EC 1.2.4.1). Catalysed by pyruvate dehydrogenase E1 component subunit alpha: pdhA (OLD84_08300); pyruvate dehydrogenase E1 component subunit beta: OLD84_08305.
2. 2-(alpha-Hydroxyethyl)thiamine diphosphate + Enzyme N6-(lipoyl)lysine <=> [Dihydrolipoyllysine-residue acetyltransferase] S-acetyldihydrolipoyllysine + Thiamin diphosphate (R03270, EC 1.2.4.1). Catalysed by pyruvate dehydrogenase E1 component subunit alpha: pdhA; pyruvate dehydrogenase E1 component subunit beta: OLD84_08305.
3. [Dihydrolipoyllysine-residue acetyltransferase] S-acetyldihydrolipoyllysine <=> Acetyl-CoA + Enzyme N6-(dihydrolipoyl)lysine. Acetyl-CoA + Enzyme N6-(dihydrolipoyl)lysine <=> CoA + [Dihydrolipoyllysine-residue acetyltransferase] S-acetyldihydrolipoyllysine (R02569, EC 2.3.1.12). Catalysed by pyruvate dehydrogenase E2 component (dihydrolipoyllysine-residue acetyltransferase): OLD84_08310.
* Alternative to steps 1-3: Pyruvate => Acetyl-CoA. Pyruvate + CoA + NAD+ <=> Acetyl-CoA + CO2 + NADH + H+ (R00209, EC 1.2.1.104). Catalysed by pyruvate dehydrogenase E1 component subunit alpha: pdhA; pyruvate dehydrogenase E1 component subunit beta: OLD84_08305; dihydrolipoyl dehydrogenase: lpdA (OLD84_08315), lpdA (OLD84_10590); pyruvate dehydrogenase E2 component (dihydrolipoyllysine-residue acetyltransferase): OLD84_08310.
4. Enzyme N6-(dihydrolipoyl)lysine <=> Enzyme N6-(lipoyl)lysine. Enzyme N6-(dihydrolipoyl)lysine + NAD+ <=> Enzyme N6-(lipoyl)lysine + NADH + H+ (R07618, EC 1.8.1.4). Catalysed by dihydrolipoyl dehydrogenase: lpdA.

[Phosphate acetyltransferase-acetate kinase pathway, acetyl-CoA => acetate (module M00579, complete in this genome)]
1. Acetyl-CoA <=> Acetyl phosphate. Acetyl-CoA + Orthophosphate <=> CoA + Acetyl phosphate (R00230, EC 2.3.1.8). Catalysed by phosphate acetyltransferase: pta (OLD84_17380).
2. Acetyl phosphate <=> Acetate. ATP + Acetate <=> ADP + Acetyl phosphate (R00315, EC 2.7.2.1). Catalysed by acetate kinase: OLD84_12085.

[Further reactions]
* Oxaloacetate <=> (S)-Malate. (S)-Malate + NAD+ <=> Oxaloacetate + NADH + H+ (R00342, EC 1.1.1.37). Catalysed by malate dehydrogenase: mdh (OLD84_11950).
* Phosphoenolpyruvate => Pyruvate. ATP + Pyruvate <=> ADP + Phosphoenolpyruvate (R00200, EC 2.7.1.40). Catalysed by pyruvate kinase: pyk (OLD84_11975).
* Acetyl phosphate => Acetate. Acetyl phosphate + H2O <=> Acetate + Orthophosphate (R00317, EC 3.6.1.7). Catalysed by acylphosphatase: OLD84_09900.
* Acetate <=> Acetyl adenylate. ATP + Acetate <=> Diphosphate + Acetyl adenylate (R00316, EC 6.2.1.1). Catalysed by acetyl-CoA synthetase: acsA (OLD84_00575), OLD84_05550, acsA (OLD84_05870), acs (OLD84_07860).
* Acetyl adenylate <=> Acetyl-CoA. Acetyl adenylate + CoA <=> AMP + Acetyl-CoA (R00236, EC 6.2.1.1). Catalysed by acetyl-CoA synthetase: acsA, OLD84_05550, acs.
* Acetyl-CoA => Acetoacetyl-CoA. 2 Acetyl-CoA <=> CoA + Acetoacetyl-CoA (R00238, EC 2.3.1.9). Catalysed by acetyl-CoA C-acetyltransferase: OLD84_14310, OLD84_17330.
* Acetyl-CoA => (S)-Malate. (S)-Malate + CoA <=> Acetyl-CoA + H2O + Glyoxylate (R00472, EC 2.3.3.9). Catalysed by malate synthase: aceB (OLD84_12750), OLD84_06390.
* (S)-Malate <=> Pyruvate. (S)-Malate + NAD+ <=> Pyruvate + CO2 + NADH + H+ (R00214, EC 1.1.1.38). Catalysed by malate dehydrogenase (oxaloacetate-decarboxylating): OLD84_12000.
* Pyruvate => Oxaloacetate. ATP + Pyruvate + HCO3- <=> ADP + Orthophosphate + Oxaloacetate (R00344, EC 6.4.1.1). Catalysed by pyruvate carboxylase: pyc (OLD84_08400).
* Acetate <=> Acetyl-CoA. Succinyl-CoA + Acetate <=> Acetyl-CoA + Succinate (R10343, EC 2.8.3.18). Catalysed by succinyl-CoA:acetate CoA-transferase: OLD84_18295.
* Acetyl-CoA => Malonyl-CoA. ATP + Acetyl-CoA + HCO3- <=> ADP + Orthophosphate + Malonyl-CoA (R00742, EC 6.4.1.2). Catalysed by acetyl-CoA carboxylase, biotin carboxylase subunit: OLD84_09835, accC (OLD84_10685); acetyl-CoA carboxylase carboxyl transferase subunit alpha: accA (OLD84_11985); acetyl-CoA carboxylase carboxyl transferase subunit beta: accD (OLD84_11990); acetyl-CoA carboxylase biotin carboxyl carrier protein: OLD84_09840, accB (OLD84_10690).
* Acetyl-CoA => alpha-Isopropylmalate. alpha-Isopropylmalate + CoA <=> Acetyl-CoA + 3-Methyl-2-oxobutanoic acid + H2O (R01213, EC 2.3.3.13). Catalysed by 2-isopropylmalate synthase: OLD84_13980.
* (R)-Lactate => Pyruvate. (R)-Lactate + 2 Ferricytochrome c <=> Pyruvate + 2 Ferrocytochrome c + 2 H+ (R00197, EC 1.1.2.4). Catalysed by D-lactate dehydrogenase (cytochrome): OLD84_07935.
* Oxaloacetate <=> Phosphoenolpyruvate. ATP + Oxaloacetate <=> ADP + Phosphoenolpyruvate + CO2 (R00341, EC 4.1.1.49). Catalysed by phosphoenolpyruvate carboxykinase (ATP): pckA (OLD84_12355).
* Phosphoenolpyruvate => Pyruvate. Nucleoside triphosphate + Pyruvate <=> NDP + Phosphoenolpyruvate (R02320, EC 2.7.1.40). Catalysed by pyruvate kinase: pyk.
* (S)-Malate <=> Fumarate. (S)-Malate <=> Fumarate + H2O (R01082, EC 4.2.1.2). Catalysed by fumarate hydratase, class II: OLD84_18360, fumC (OLD84_06955).
* (S)-Malate <=> Oxaloacetate. (S)-Malate + FAD <=> Oxaloacetate + FADH2 (R01257, EC 1.1.5.4). Catalysed by malate dehydrogenase (quinone): mqo (OLD84_15440), OLD84_18745.
* (S)-Lactate <=> (R)-Lactate (R01450, EC 5.1.2.1). Catalysed by lactate racemase: larA (OLD84_14460).
* Ethanol <=> Acetaldehyde. Ethanol + NADP+ <=> Acetaldehyde + NADPH + H+ (R00746, EC 1.1.1.2). Catalysed by alcohol dehydrogenase (NADP+): OLD84_03800.
* Acetaldehyde <=> Acetyl-CoA. Acetaldehyde + CoA + NAD+ <=> Acetyl-CoA + NADH + H+ (R00228, EC 1.2.1.10). Catalysed by acetaldehyde/propanal dehydrogenase: OLD84_14185.
* Acetaldehyde <=> Acetate. Acetaldehyde + NAD+ + H2O <=> Acetate + NADH + H+ (R00710, EC 1.2.1.3). Catalysed by aldehyde dehydrogenase (NAD+): OLD84_14505, OLD84_14630, OLD84_03960, OLD84_06330, OLD84_10530.
* Acetaldehyde <=> Acetate. Acetaldehyde + NADP+ + H2O <=> Acetate + NADPH + H+ (R00711, EC 1.2.1.-). Catalysed by aldehyde dehydrogenase: OLD84_13465.
* (R)-S-Lactoylglutathione => (R)-Lactate. (R)-S-Lactoylglutathione + H2O <=> Glutathione + (R)-Lactate (R01736, EC 3.1.2.6). Catalysed by hydroxyacylglutathione hydrolase: OLD84_10865.
* Methylglyoxal <=> (S)-Lactaldehyde. (S)-Lactaldehyde + NADP+ <=> Methylglyoxal + NADPH + H+ (R02260, EC 1.1.1.283). Catalysed by methylglyoxal/glyoxal reductase: OLD84_14150.

[Other genes on the map]
* OLD84_06545: D-glycerate dehydrogenase [K00090; EC 1.1.1.79, 1.1.1.81, 1.1.1.215]

[Compounds on the reference map, across all species]
Pyruvate; Acetyl-CoA; Acetate; Oxaloacetate; Succinate; Formate; Thiamin diphosphate; Phosphoenolpyruvate; Malonyl-CoA; Acetaldehyde; Fumarate; (S)-Malate; (S)-Lactate; Acetyl phosphate; (R)-Lactate; Acetoacetyl-CoA; (S)-Lactaldehyde; Ethanol; Methylglyoxal; (R)-Lactaldehyde; (R)-2-Hydroxybutane-1,2,4-tricarboxylate; (R)-2-Ethylmalate; alpha-Isopropylmalate; Acetylenedicarboxylate; (R)-S-Lactoylglutathione; 2-Hydroxyethylenedicarboxylate; 2-(alpha-Hydroxyethyl)thiamine diphosphate; Acetyl adenylate; 2-Propylmalate; Enzyme N6-(lipoyl)lysine; Enzyme N6-(dihydrolipoyl)lysine; [Dihydrolipoyllysine-residue acetyltransferase] S-acetyldihydrolipoyllysine

[Modules complete in this genome]
* Phosphate acetyltransferase-acetate kinase pathway, acetyl-CoA => acetate (M00579)
* Pyruvate oxidation, pyruvate => acetyl-CoA (M00307)

[Related pathways]
* Glycolysis / Gluconeogenesis; Citrate cycle (TCA cycle); Fatty acid biosynthesis; Alanine, aspartate and glutamate metabolism; Glycine, serine and threonine metabolism; Valine, leucine and isoleucine biosynthesis; Lysine biosynthesis; Glyoxylate and dicarboxylate metabolism; Propanoate metabolism; Butanoate metabolism; Nicotinate and nicotinamide metabolism
